EMBL GEMs Paucisalibacillus globulus DSM 18846: Pentose phosphate pathway
Organism: Paucisalibacillus globulus DSM 18846
8 reactions and 6 genes.
The model file names no subsystems; reactions are grouped by the subsystem or pathway that their identifiers have in BiGG, VMH, KEGG or MetaCyc, so a group may be only a fragment of its pathway.

reaction | equation | compartment | EC | gene rule | PMID
Sedoheptulose 1,7-bisphosphate D-glyceraldehyde-3-phosphate-lyase | Sedoheptulose 1,7-bisphosphate <=> Dihydroxyacetone phosphate + D-Erythrose 4-phosphate | cytosol | 4.1.2.13 | - | -
Transaldolase | Glyceraldehyde 3-phosphate + Sedoheptulose 7-phosphate <=> D-Erythrose 4-phosphate + D-Fructose 6-phosphate | cytosol | 2.2.1.2 | WP_026907740.1 | -
Transketolase | D-Erythrose 4-phosphate + D-Xylulose 5-phosphate <=> D-Fructose 6-phosphate + Glyceraldehyde 3-phosphate | cytosol | 2.2.1.1 | WP_026907544.1 | -
Transketolase | Alpha-D-Ribose 5-phosphate + D-Xylulose 5-phosphate <=> Glyceraldehyde 3-phosphate + Sedoheptulose 7-phosphate | cytosol | 2.2.1.1 | WP_026907544.1 | -
Glucose 6 phosphate isomerase | D-Glucose 6-phosphate <=> Beta D glucose 6 phosphate | cytosol | 5.3.1.9 | WP_026906982.1 | -
Ribose-5-phosphate isomerase | Alpha-D-Ribose 5-phosphate <=> D-Ribulose 5-phosphate | cytosol | 5.3.1.6 | WP_026907723.1 | -
Ribulose 5-phosphate 3-epimerase | D-Ribulose 5-phosphate <=> D-Xylulose 5-phosphate | cytosol | 5.1.3.1 | WP_026906071.1 | -
Sedoheptulose-bisphosphatase | H2O + Sedoheptulose 1,7-bisphosphate => Phosphate + Sedoheptulose 7-phosphate | cytosol | 3.1.3.37 | WP_026907738.1 | -

Genes: WP_026906982.1, WP_026906071.1, WP_026907723.1, WP_026907738.1, WP_026907740.1, WP_026907544.1